A KEGG organism pathway
Organism: Cryptococcus gattii (Eukaryotes > Fungi > Basidiomycetes > Tremellomycetes)
Projected from a reference pathway through KEGG orthologs, so not all of it need apply to this organism.

## Genes
  CGB_F5490W: cytoplasmic heavy chain dynein (microtubule motor protein); Dyn1p [K10413]
  CGB_H2120W: dynein intermediate chain [K10415]
  CGB_A5360W: hypothetical protein [K10416]
  CGB_F4090W: hypothetical protein [K10418]
  CGB_F6570W: hypothetical protein [K10419]
  CGB_K4490W: hypothetical protein [K10419]
  CGB_D4220W: dynactin [K04648]
  CGB_C2570C: hypothetical protein [K10426]
  CGB_B3830W: hypothetical protein [K10427]
  CGB_B6170C: hypothetical protein [K10428]
  CGB_B1560W: actin II (centractin-like protein) [K16575]
  CGB_E1440W: hypothetical protein [K16576]
  CGB_A1430W: F-actin capping [K10364]
  CGB_A2240W: F-actin capping protein beta subunit [K10365]
  CGB_E5270W: protein-nucleus import-related protein [K16536]
  CGB_B4330C: alpha tubulin [K07374]
  CGB_C5100W: beta1-tubulin [K07375]
  CGB_D0140W: tubulin beta chain [K07375]
  CGB_K4330C: tubulin gamma chain (Gamma tubulin) [K10389]
  CGB_B9010C: kinesin [K10396; EC 5.6.1.3]
  CGB_A7410W: kinesin [K10392]
  CGB_G5020W: microtubule motor [K10398]
  CGB_E6400C: hypothetical protein [K10402]
  CGB_D2540C: centromeric protein e (cenp-e protein),putative [K11498]
  CGB_N0520C: kinesin [K11498]
  CGB_B5380W: microtubule motor [K10403]
  CGB_F3540C: kinesin [K10405; EC 5.6.1.4]
  CGB_D2520W: microfilament motor [K10356]
  CGB_I1050W: myosin class V protein MYO2p [K10357]
  CGB_C1040C: nonmuscle myosin heavy chain B [K10352]
  CGB_E4570C: myosin, light chain 2, 20 kDa [K12757]
  CGB_A4770W: actin [K10355]
  CGB_F3060W: actin lateral binding protein [K17945]

The pathway described above: Motor proteins - Cryptococcus gattii
KEGG pathway cgi04814
Class: Cellular Processes > Cell motility
